EMBL GEMs Cellulomonas carbonis T26: genome-scale metabolic model of Cellulomonas carbonis T26
Built automatically with CarveMe from the RefSeq genome (Machado et al. 2018, PMID 30192979).

The model has 1381 reactions, 996 metabolites and 713 genes. Metabolites by compartment: cytosol 742, extracellular space 130, periplasm 124.
The model file names no subsystems; reactions are grouped by the subsystem or pathway that their identifiers have in BiGG, VMH, KEGG or MetaCyc, so a group may be only a fragment of its pathway.

Subsystems (reactions, genes):
- Exchange and demand reactions: 131, 0
- Nucleotide Salvage Pathway: 103, 65
- Cell Envelope Biosynthesis: 103, 32
- Cofactor and Prosthetic Group Biosynthesis: 97, 89
- Transport, Inner Membrane: 85, 44
- Glycerophospholipid metabolism: 79, 11
- Alternate Carbon Metabolism: 79, 76
- Transport: 79, 78
- Membrane Lipid Metabolism: 47, 14
- Inorganic Ion Transport and Metabolism: 35, 16
- Transport, Outer Membrane Porin: 31, 2
- Arginine and proline metabolism: 24, 23
- Glycolysis / Gluconeogenesis: 24, 37
- Transport, extracellular: 23, 13
- Purine and Pyrimidine Biosynthesis: 21, 23
- Methionine Metabolism: 20, 14
- Tyrosine, Tryptophan, and Phenylalanine Metabolism: 20, 20
- Reactions with no subsystem: 19, 11
- Valine, leucine, and isoleucine metabolism: 18, 15
- Oxidative Phosphorylation: 16, 32
- Threonine and Lysine Metabolism: 13, 16
- Histidine metabolism: 13, 14
- Citric Acid Cycle: 12, 17
- Pentose phosphate pathway: 11, 11
- Folate Metabolism: 10, 9
- Carbohydrates and related molecules: 9, 5
- Pyruvate metabolism: 9, 9
- Cysteine Metabolism: 9, 12
- Glycine and Serine Metabolism: 9, 13
- PHAs Metabolism: 8, 1
- Aromatic Compounds Degradation, B Ketoadipate pathway: 8, 2
- Transport, Outer Membrane: 8, 1
- Amino acids and related molecules: 8, 7
- 4 hydroxyphenylacetate catabolism: 6, 4
- Phosphate and sulfur: 6, 1
- Xylan Metabolism: 6, 3
- Anaplerotic Reactions: 6, 7
- Sulfur metabolism: 5, 4
- Aromatic Compound degradation: 5, 2
- Pyrimidine metabolism: 5, 3
- Energy Metabolism: 5, 5
- Glutamate metabolism: 5, 6
- Nucleotides and nucleic acids: 4, 1
- Lipids: 4, 1
- Butanoate metabolism: 4, 3
- Murein Recycling: 4, 3
- Alanine and Aspartate Metabolism: 4, 6
- Redox Metabolism: 4, 8
- Polyprenyl Metabolism: 4, 1
- Galactose metabolism: 4, 3
- Central Metabolism: 4, 5
- Fatty Acid Degradation: 3, 3
- Vitamins and Cofactor Biosynthesis: 3, 3
- Nucleotide Metabolism: 3, 3
- TCA cycle: 3, 5
- Amino Acid Metabolism: 3, 5
- Glycerolipid metabolism: 3, 5
- Methylglyoxal Metabolism: 3, 5
- Starch and sucrose metabolism: 3, 3
- Fatty acid activation: 3, 4
- Fatty Acid Metabolism: 3, 1
- Membrane bioenergetics: 3, 1
- Glyoxylate and dicarboxylate metabolism: 3, 4
- Glycine, serine, alanine, and threonine metabolism: 3, 2
- Mannan Metabolism: 3, 1
- Murein Biosynthesis: 3, 4
- Aromatic Acid Breakdown: 2, 1
- Propanoate metabolism: 2, 2
- Aromatic Compounds Degradation, Toluene Pathway: 2, 2
- Secondary transporters: 2, 0
- Riboflavin metabolism: 2, 2
- Fructose and mannose metabolism: 2, 3
- Glucan Metabolism: 2, 1
- Nitrogen metabolism: 2, 2
- Tyrosine metabolism: 2, 2
- Channel-type facilitator: 2, 5
- Sugar Metabolism: 2, 2
- Biomass and maintenance functions: 2, 3
- Gluconeogenesis: 2, 5
- Respiration: 2, 2
- Cofactor Metabolism: 2, 2
- Benzoate degradation: 1, 1
- Urea cycle and metabolism of amino groups: 1, 1
- Pentose and glucuronate interconversions: 1, 1
- Aminosugars metabolism: 1, 1
- IMP Biosynthesis: 1, 3
- Ubiquinone Biosynthesis: 1, 1
- Starch metabolism: 1, 1
- Urea cycle/amino group metabolism: 1, 1
- Cellulose Metabolism: 1, 1
- Folate biosynthesis: 1, 0
- UTP/CTP de novo Synthesis: 1, 1
- Phenylacetyl-CoA pathway: 1, 3
- Valine, leucine and isoleucine degradation: 1, 0
- Methane metabolism: 1, 2
- Glycine, serine and threonine metabolism: 1, 1
- One carbon pool by folate: 1, 2
- Glyoxylate Metabolism: 1, 1
- Glycogen Metabolism: 1, 1
- Calvin cycle/Pentose phosphate pathway: 1, 0
- Glutathione metabolism: 1, 1
- Respiratory chain: 1, 0
- Laminarine Metabolism: 1, 1
- Inositol phosphate metabolism: 1, 2
- 1 2 Propanediol Catabolism: 1, 1
- Inositol Metabolism: 1, 1
- NAD Metabolism: 1, 1
- Nicotinate and nicotinamide metabolism: 1, 1
- Purine metabolism: 1, 1
- Photorespiration/Glyoxylate Degredation: 1, 0
- Phenylalanine metabolism: 1, 5
- CoA Biosynthesis: 1, 1
- Vitamin B6 metabolism: 1, 2
- Pyridoxine Metabolism: 1, 2
- Oxidoreduction of electron transfer metabolites: 1, 1
- SUCC transport: 1, 1
- Sulfur Cysteine and methionine metabolism: 1, 0
- Lipopolysaccharide biosynthesis: 1, 1
- Cofactor and Prosthetic Group Metabolism: 1, 4
- Tryptophan metabolism: 1, 2
- Aminosugar metabolism: 1, 2

Biomass reaction Biomass reaction: 0.000215957 10-Formyltetrahydrofolate + 0.497466 L-Alanine + 0.000215957 S-Adenosyl-L-methionine + 0.286451 L-Arginine + 0.233442 L-Asparagine + 0.233442 L-Aspartate + 52.4155 ATP + 0.00504062 Calcium + 0.00504062 Chloride + 0.000557809 Coenzyme A + 9.68419e-05 Co2+ + 0.129292 CTP + 0.000686609 Cu2+ + 0.0886878 L-Cysteine + 0.0253397 DATP + 0.0261638 DCTP + 0.0261638 DGTP + 0.0253397 DTTP + 0.000215957 Flavin adenine dinucleotide oxidized + 0.00650293 Fe2+ + 0.00756142 Fe3+ + 0.254849 L-Glutamine + 0.254849 L-Glutamate + 0.59329 Glycine + 0.208303 GTP + 47.0666 H2O + 0.0917461 L-Histidine + 0.281354 L-Isoleucine + 0.189029 Potassium + 0.436303 L-Leucine + 0.332324 L-Lysine + 0.148832 L-Methionine + 0.00840103 Magnesium + 0.000215957 5,10-Methylenetetrahydrofolate + 0.000669178 Mn2+ + 9.68419e-05 Menaquinol 8 + 0.00177318 Nicotinamide adenine dinucleotide + 0.000432883 Nicotinamide adenine dinucleotide phosphate + 0.179414 L-Phenylalanine + 0.214074 L-Proline + 0.000215957 Pyridoxal 5'-phosphate + 0.000215957 Riboflavin + 0.208977 L-Serine + 0.004201 Sulfate + 0.000215957 5,6,7,8-Tetrahydrofolate + 0.000215957 Thiamine diphosphate + 0.245675 L-Threonine + 0.0550478 L-Tryptophan + 0.133541 L-Tyrosine + 0.0968419 Undecaprenyl-diphospho-N-acetylmuramoyl-(N-acetylglucosamine)-L-ala-D-glu-meso-2,6-diaminopimeloyl-D-ala-D-ala + 0.139553 UTP + 0.409798 L-Valine + 0.000330231 Zinc => 52.2462 ADP + 52.2462 H+ + 52.242 Phosphate + 0.749462 Diphosphate